# Vesicle trafficking > ER export trafficking > protein cargo receptor activities

Organism: Oryza alta
Source: MapMan bin assignment (PLAZA 5.0)

Vesicle trafficking > ER export trafficking > protein cargo receptor activities > P24 GPI-anchor protein cargo receptor complex (19):
GWHGAZTO092700 GWHGAZTO045179 GWHGAZTO020989 GWHGAZTO072592 GWHGAZTO049493 GWHGAZTO095534 GWHGAZTO098116 GWHGAZTO051704 GWHGAZTO086324 GWHGAZTO024268 GWHGAZTO023941 GWHGAZTO076534 GWHGAZTO048913 GWHGAZTO096088 GWHGAZTO074424 GWHGAZTO026639 GWHGAZTO037466 GWHGAZTO052211 GWHGAZTO098619

Vesicle trafficking > ER export trafficking > protein cargo receptor activities > membrane protein cargo receptor (CNIH) (2):
- GWHGAZTO015197
- GWHGAZTO036818

Identifier: 22.1.2
Parent bin: Vesicle trafficking > ER export trafficking
Child terms with annotated genes: Vesicle trafficking > ER export trafficking > protein cargo receptor activities > P24 GPI-anchor protein cargo receptor complex (19); Vesicle trafficking > ER export trafficking > protein cargo receptor activities > membrane protein cargo receptor (CNIH) (2)
